A KEGG organism pathway
Organism: Staphylococcus chromogenes (Prokaryotes > Bacteria > Bacilli > Staphylococcus)
Projected from a reference pathway through KEGG orthologs, so not all of it need apply to this organism.

[Reaction sequence 1]
(1) D-Ribulose 5-phosphate + Formaldehyde <=> D-arabino-Hex-3-ulose 6-phosphate (R05338, EC 4.1.2.43). Catalysed by 3-hexulose-6-phosphate synthase: hxlA (DWB92_10940).
(2) D-arabino-Hex-3-ulose 6-phosphate <=> D-Fructose 6-phosphate (R05339, EC 5.3.1.27). Catalysed by 6-phospho-3-hexuloisomerase: hxlB (DWB92_10935).
(3) D-Fructose 6-phosphate => D-Fructose 1,6-bisphosphate. ATP + D-Fructose 6-phosphate <=> ADP + D-Fructose 1,6-bisphosphate (R00756, EC 2.7.1.11). Catalysed by 6-phosphofructokinase 1: pfkA (DWB92_05655).
(4) D-Fructose 1,6-bisphosphate <=> D-Glyceraldehyde 3-phosphate. D-Fructose 1,6-bisphosphate <=> Glycerone phosphate + D-Glyceraldehyde 3-phosphate (R01068, EC 4.1.2.13). Catalysed by fructose-bisphosphate aldolase, class I: DWB92_01135; fructose-bisphosphate aldolase, class II: DWB92_03470.

[Further reactions]
  2-Phospho-D-glycerate <=> Phosphoenolpyruvate. 2-Phospho-D-glycerate <=> Phosphoenolpyruvate + H2O (R00658, EC 4.2.1.11). Catalysed by enolase 1/2/3: DWB92_09955.
  Oxaloacetate => (S)-Malate. (S)-Malate + NAD+ <=> Oxaloacetate + NADH + H+ (R00342, EC 1.1.1.37). Catalysed by malate dehydrogenase: mdh (DWB92_10400).
  Acetate <=> Acetyl phosphate. ATP + Acetate <=> ADP + Acetyl phosphate (R00315, EC 2.7.2.1). Catalysed by acetate kinase: DWB92_05595.
  Acetyl phosphate <=> Acetyl-CoA. Acetyl-CoA + Orthophosphate <=> CoA + Acetyl phosphate (R00230, EC 2.3.1.8). Catalysed by phosphate acetyltransferase: pta (DWB92_10860).
  Acetate <=> Acetyl-CoA. ATP + Acetate + CoA <=> AMP + Diphosphate + Acetyl-CoA (R00235, EC 6.2.1.1). Catalysed by acetyl-CoA synthetase: DWB92_00880, DWB92_05495.
  (2R)-3-Sulfolactate => 3-Sulfopyruvate. (2R)-3-Sulfolactate + NAD+ <=> 3-Sulfopyruvate + NADH + H+ (R07136, EC 1.1.1.37). Catalysed by malate dehydrogenase: mdh.
  D-Fructose 1,6-bisphosphate => D-Fructose 6-phosphate. D-Fructose 1,6-bisphosphate + H2O <=> D-Fructose 6-phosphate + Orthophosphate (R00762, EC 3.1.3.11). Catalysed by fructose-1,6-bisphosphatase III: DWB92_02120.
  3-Phospho-D-glycerate => 3-Phosphonooxypyruvate. 3-Phospho-D-glycerate + NAD+ <=> 3-Phosphonooxypyruvate + NADH + H+ (R01513, EC 1.1.1.95). Catalysed by D-3-phosphoglycerate dehydrogenase / 2-oxoglutarate reductase: DWB92_05530.
  2-Phospho-D-glycerate <=> 3-Phospho-D-glycerate (R01518, EC 5.4.2.12). Catalysed by 2,3-bisphosphoglycerate-independent phosphoglycerate mutase: DWB92_09960.
  Formate => CO2. Formate + NAD+ <=> H+ + CO2 + NADH (R00519, EC 1.17.1.9). Catalysed by formate dehydrogenase major subunit: DWB92_02730.

The pathway described above: Methane metabolism - Staphylococcus chromogenes
KEGG pathway schr00680
Class: Metabolism > Energy metabolism

[Modules complete in this genome]
  Formaldehyde assimilation, ribulose monophosphate pathway (M00345)
